A KEGG organism pathway
Organism: Methylovorus glucosotrophus (Prokaryotes > Bacteria > Betaproteobacteria > Methylovorus)
The steps and any description are KEGG's general ones. This genome's genes are matched to them by orthology.

[Reaction sequence 1 (genes listed for only part of it)]
1. UDP-N-acetyl-alpha-D-glucosamine => UDP-3-O-(3-hydroxytetradecanoyl)-N-acetylglucosamine. (3R)-3-Hydroxytetradecanoyl-[acyl-carrier protein] + UDP-N-acetyl-alpha-D-glucosamine <=> Acyl-carrier protein + UDP-3-O-(3-hydroxytetradecanoyl)-N-acetylglucosamine (R04567, EC 2.3.1.129). Catalysed by UDP-N-acetylglucosamine acyltransferase: Msip34_1399.
2. UDP-3-O-(3-hydroxytetradecanoyl)-N-acetylglucosamine => UDP-3-O-(3-hydroxytetradecanoyl)-D-glucosamine. UDP-3-O-(3-hydroxytetradecanoyl)-N-acetylglucosamine + H2O <=> UDP-3-O-(3-hydroxytetradecanoyl)-D-glucosamine + Acetate (R04587, EC 3.5.1.108). Catalysed by UDP-3-O-[3-hydroxymyristoyl] N-acetylglucosamine deacetylase: Msip34_0467.
3. UDP-3-O-(3-hydroxytetradecanoyl)-D-glucosamine => UDP-2,3-bis(3-hydroxytetradecanoyl)glucosamine. UDP-3-O-(3-hydroxytetradecanoyl)-D-glucosamine + (3R)-3-Hydroxytetradecanoyl-[acyl-carrier protein] <=> UDP-2,3-bis(3-hydroxytetradecanoyl)glucosamine + Acyl-carrier protein (R04550, EC 2.3.1.191). Catalysed by UDP-3-O-[3-hydroxymyristoyl] glucosamine N-acyltransferase: Msip34_1401.
4. UDP-2,3-bis(3-hydroxytetradecanoyl)glucosamine => Lipid X. UDP-2,3-bis(3-hydroxytetradecanoyl)glucosamine + H2O <=> UMP + Lipid X (R04549, EC 3.6.1.54). Catalysed by UDP-2,3-diacylglucosamine hydrolase: Msip34_2254.
5. UDP-2,3-bis(3-hydroxytetradecanoyl)glucosamine + Lipid X => Lipid A disaccharide. UDP-2,3-bis(3-hydroxytetradecanoyl)glucosamine + Lipid X <=> UDP + Lipid A disaccharide (R04606, EC 2.4.1.182). Catalysed by lipid-A-disaccharide synthase: Msip34_1398.
6. Lipid A disaccharide => 2,3,2'3'-Tetrakis(3-hydroxytetradecanoyl)-D-glucosaminyl-1,6-beta-D-glucosamine 1,4'-bisphosphate. ATP + Lipid A disaccharide <=> ADP + 2,3,2'3'-Tetrakis(3-hydroxytetradecanoyl)-D-glucosaminyl-1,6-beta-D-glucosamine 1,4'-bisphosphate (R04657, EC 2.7.1.130). Catalysed by tetraacyldisaccharide 4'-kinase: Msip34_0640.
7. 2,3,2'3'-Tetrakis(3-hydroxytetradecanoyl)-D-glucosaminyl-1,6-beta-D-glucosamine 1,4'-bisphosphate => 3-Deoxy-D-manno-octulosonyl-lipid IV(A). 2,3,2'3'-Tetrakis(3-hydroxytetradecanoyl)-D-glucosaminyl-1,6-beta-D-glucosamine 1,4'-bisphosphate + CMP-3-deoxy-D-manno-octulosonate <=> 3-Deoxy-D-manno-octulosonyl-lipid IV(A) + CMP (R04658, EC 2.4.99.12). Catalysed by 3-deoxy-D-manno-octulosonic-acid transferase: Msip34_2634.
8. 3-Deoxy-D-manno-octulosonyl-lipid IV(A) => KDO2-lipid IVA. 3-Deoxy-D-manno-octulosonyl-lipid IV(A) + CMP-3-deoxy-D-manno-octulosonate <=> KDO2-lipid IVA + CMP (R05074, EC 2.4.99.13). Catalysed by 3-deoxy-D-manno-octulosonic-acid transferase: Msip34_2634.
9. KDO2-lipid IVA => Lauroyl-KDO2-lipid IV(A). Dodecanoyl-[acyl-carrier protein] + KDO2-lipid IVA <=> Lauroyl-KDO2-lipid IV(A) + Acyl-carrier protein (R05146, EC 2.3.1.241). Catalysed by Kdo2-lipid IVA lauroyltransferase/acyltransferase: Msip34_0175.
10. Lauroyl-KDO2-lipid IV(A) => KDO2-lipid A. Reaction R05075. No gene is listed for this step.

[Further reactions]
- 1-Dephospho-KDO2-lipid A => 1-PEtN-KDO2-lipid A. Phosphatidylethanolamine + 1-Dephospho-KDO2-lipid A <=> Diacylglycerol + 1-PEtN-KDO2-lipid A (R12202, EC 2.7.8.43). Catalysed by lipid A ethanolaminephosphotransferase: Msip34_2098, Msip34_1258.
- KDO2-lipid A => KDO2-lipid A 1-(2-aminoethyl diphosphate). Phosphatidylethanolamine + KDO2-lipid A <=> Diacylglycerol + KDO2-lipid A 1-(2-aminoethyl diphosphate) (R11555, EC 2.7.8.43). Catalysed by lipid A ethanolaminephosphotransferase: Msip34_2098, Msip34_1258.
- KDO2-lipid A 1-(2-aminoethyl diphosphate) => KDO2-lipid A 1,4'-bis(2-aminoethyl diphosphate). Phosphatidylethanolamine + KDO2-lipid A 1-(2-aminoethyl diphosphate) <=> Diacylglycerol + KDO2-lipid A 1,4'-bis(2-aminoethyl diphosphate) (R11557, EC 2.7.8.43). Catalysed by lipid A ethanolaminephosphotransferase: Msip34_2098, Msip34_1258.
- D-Arabinose 5-phosphate => 3-Deoxy-D-manno-octulosonate 8-phosphate. 3-Deoxy-D-manno-octulosonate 8-phosphate + Orthophosphate <=> Phosphoenolpyruvate + D-Arabinose 5-phosphate + H2O (R03254, EC 2.5.1.55). Catalysed by 2-dehydro-3-deoxyphosphooctonate aldolase (KDO 8-P synthase): Msip34_0858.
- 3-Deoxy-D-manno-octulosonate 8-phosphate => 3-Deoxy-D-manno-octulosonate. 3-Deoxy-D-manno-octulosonate 8-phosphate + H2O <=> 3-Deoxy-D-manno-octulosonate + Orthophosphate (R03350, EC 3.1.3.45). Catalysed by 3-deoxy-D-manno-octulosonate 8-phosphate phosphatase (KDO 8-P phosphatase): Msip34_0206.
- 3-Deoxy-D-manno-octulosonate => CMP-3-deoxy-D-manno-octulosonate. CTP + 3-Deoxy-D-manno-octulosonate <=> Diphosphate + CMP-3-deoxy-D-manno-octulosonate (R03351, EC 2.7.7.38). Catalysed by 3-deoxy-manno-octulosonate cytidylyltransferase (CMP-KDO synthetase): Msip34_0642.
- Sedoheptulose 7-phosphate <=> D-glycero-beta-D-manno-Heptose 7-phosphate (R05645, EC 5.3.1.28). Catalysed by D-sedoheptulose 7-phosphate isomerase: Msip34_1889, Msip34_2313.
- D-glycero-beta-D-manno-Heptose 7-phosphate => D-glycero-beta-D-manno-Heptose 1,7-bisphosphate. ATP + D-glycero-beta-D-manno-Heptose 7-phosphate <=> ADP + D-glycero-beta-D-manno-Heptose 1,7-bisphosphate (R05646, EC 2.7.1.167). Catalysed by D-beta-D-heptose 7-phosphate kinase / D-beta-D-heptose 1-phosphate adenosyltransferase: Msip34_1890.
- D-glycero-beta-D-manno-Heptose 1,7-bisphosphate => D-glycero-beta-D-manno-Heptose 1-phosphate. D-glycero-beta-D-manno-Heptose 1,7-bisphosphate + H2O <=> D-glycero-beta-D-manno-Heptose 1-phosphate + Orthophosphate (R05647, EC 3.1.3.82). Catalysed by D-glycero-D-manno-heptose 1,7-bisphosphate phosphatase: Msip34_2128.
- D-glycero-beta-D-manno-Heptose 1-phosphate => ADP-D-glycero-beta-D-manno-heptose. ATP + D-glycero-beta-D-manno-Heptose 1-phosphate <=> Diphosphate + ADP-D-glycero-beta-D-manno-heptose (R05644, EC 2.7.7.70). Catalysed by D-beta-D-heptose 7-phosphate kinase / D-beta-D-heptose 1-phosphate adenosyltransferase: Msip34_1890.
- ADP-D-glycero-beta-D-manno-heptose <=> ADP-L-glycero-beta-D-manno-heptose (R05176, EC 5.1.3.20). Catalysed by ADP-L-glycero-D-manno-heptose 6-epimerase: Msip34_1888.
- Sedoheptulose 7-phosphate <=> D-glycero-alpha-D-manno-Heptose 7-phosphate (R09769, EC 5.3.1.28). Catalysed by D-sedoheptulose 7-phosphate isomerase: Msip34_1889, Msip34_2313.
- D-glycero-alpha-D-manno-Heptose 1,7-bisphosphate => D-glycero-alpha-D-manno-Heptose 1-phosphate. D-glycero-alpha-D-manno-Heptose 1,7-bisphosphate + H2O <=> D-glycero-alpha-D-manno-Heptose 1-phosphate + Orthophosphate (R09771, EC 3.1.3.83). Catalysed by D-glycero-D-manno-heptose 1,7-bisphosphate phosphatase: Msip34_2128.
- Octadecanoyl-[acyl-carrier protein] + H. pylori KDO2-lipid IVA <=> Stearoyl-KDO2-lipid IVA + Acyl-carrier protein (R12193, EC 2.3.1.-). Catalysed by Kdo2-lipid IVA lauroyltransferase/acyltransferase: Msip34_0175.
- D-Arabinose 5-phosphate <=> D-Ribulose 5-phosphate (R01530, EC 5.3.1.13). Catalysed by arabinose-5-phosphate isomerase: Msip34_0207.
- 3-Deoxy-D-manno-octulosonyl-lipid IV(A) + CMP-3-deoxy-D-manno-octulosonate <=> Di[3-deoxy-D-manno-octulosonyl]-lipid IV(A) + CMP (R06285, EC 2.4.99.13). Catalysed by 3-deoxy-D-manno-octulosonic-acid transferase: Msip34_2634.

[Other genes on the map]
- Msip34_1904: lipopolysaccharide heptosyltransferase I [K02841; EC 2.4.99.23]
- Msip34_1891: lipopolysaccharide heptosyltransferase II [K02843; EC 2.4.99.24]
- Msip34_1902: lipopolysaccharide kinase [K02848; EC 2.7.1.235]
- Msip34_1967: sulfatase [K19353; EC 2.7.8.-]
- Msip34_1908: glycosyl transferase family 9 [K02849; EC 2.4.99.25]
- Msip34_1903: glycosyl transferase group 1 [K02844; EC 2.4.1.-]
- Msip34_1909: O-antigen polymerase [K02847; EC 2.4.99.26]

The pathway described above: Lipopolysaccharide biosynthesis - Methylovorus glucosotrophus
KEGG pathway mei00540
Class: Metabolism > Glycan biosynthesis and metabolism
